A KEGG organism pathway
Organism: Metapseudomonas furukawaii (Prokaryotes > Bacteria > other Gammaproteobacteria > Metapseudomonas)
Derived from the reference map by orthology, which does not show that the pathway is active here.

Reaction sequence 1:
(1) Phosphatidate => CDP-diacylglycerol. CTP + Phosphatidate <=> Diphosphate + CDP-diacylglycerol (R01799, EC 2.7.7.41). Catalysed by phosphatidate cytidylyltransferase: KF707C_45290.
(2) CDP-diacylglycerol => Phosphatidylserine. CDP-diacylglycerol + L-Serine <=> CMP + Phosphatidylserine (R01800, EC 2.7.8.8). Catalysed by CDP-diacylglycerol---serine O-phosphatidyltransferase: KF707C_48630.
(3) Phosphatidylserine => Phosphatidylethanolamine. Phosphatidylserine <=> Phosphatidylethanolamine + CO2 (R02055, EC 4.1.1.65). Catalysed by phosphatidylserine decarboxylase: KF707C_52120.

Further reactions:
* 1,2-Diacyl-sn-glycerol => Phosphatidate. ATP + 1,2-Diacyl-sn-glycerol <=> ADP + Phosphatidate (R02240, EC 2.7.1.107). Catalysed by diacylglycerol kinase (ATP): KF707C_44910.
* sn-Glycero-3-phosphocholine => sn-Glycerol 3-phosphate + Choline. sn-Glycero-3-phosphocholine + H2O <=> Choline + sn-Glycerol 3-phosphate (R01030, EC 3.1.4.46). Catalysed by glycerophosphoryl diester phosphodiesterase: KF707C_34260, KF707C_51570.
* sn-Glycerol 3-phosphate <=> Glycerone phosphate. sn-Glycerol 3-phosphate + NAD+ <=> Glycerone phosphate + NADH + H+ (R00842, EC 1.1.1.94). Catalysed by glycerol-3-phosphate dehydrogenase (NAD(P)+): KF707C_33720.
* 1-Acyl-sn-glycerol 3-phosphate => Phosphatidate. Phosphatidate + CoA <=> 1-Acyl-sn-glycerol 3-phosphate + Acyl-CoA (R02241, EC 2.3.1.51). Catalysed by 1-acyl-sn-glycerol-3-phosphate acyltransferase: KF707C_38650, KF707C_70.
* sn-Glycerol 3-phosphate <=> Glycerone phosphate. sn-Glycerol 3-phosphate + NADP+ <=> Glycerone phosphate + NADPH + H+ (R00844, EC 1.1.1.94). Catalysed by glycerol-3-phosphate dehydrogenase (NAD(P)+): KF707C_33720.
* sn-Glycerol 3-phosphate <=> Glycerone phosphate. sn-Glycerol 3-phosphate + FAD <=> Glycerone phosphate + FADH2 (R00848, EC 1.1.5.3). Catalysed by glycerol-3-phosphate dehydrogenase: KF707C_12830, KF707C_34640.
* sn-Glycerol 3-phosphate => 1-Acyl-sn-glycerol 3-phosphate. sn-Glycerol 3-phosphate + Acyl-CoA <=> 1-Acyl-sn-glycerol 3-phosphate + CoA (R00851, EC 2.3.1.15). Catalysed by glycerol-3-phosphate O-acyltransferase: KF707C_45540.
* sn-Glycerol 3-phosphate => 1-Acyl-sn-glycerol 3-phosphate. Acyl phosphate + sn-Glycerol 3-phosphate <=> 1-Acyl-sn-glycerol 3-phosphate + Orthophosphate (R12241, EC 2.3.1.275). Catalysed by acyl phosphate:glycerol-3-phosphate acyltransferase: KF707C_4930.
* Ethanolamine <=> Acetaldehyde. Ethanolamine <=> Acetaldehyde + Ammonia (R00749, EC 4.3.1.7). Catalysed by ethanolamine ammonia-lyase large subunit: KF707C_7050; ethanolamine ammonia-lyase small subunit: KF707C_7040.
* sn-Glycero-3-phosphoethanolamine => Ethanolamine + sn-Glycerol 3-phosphate. sn-Glycero-3-phosphoethanolamine + H2O <=> Ethanolamine + sn-Glycerol 3-phosphate (R01470, EC 3.1.4.46). Catalysed by glycerophosphoryl diester phosphodiesterase: KF707C_34260, KF707C_51570.
* CDP-diacylglycerol => Phosphatidylglycerophosphate. CDP-diacylglycerol + sn-Glycerol 3-phosphate <=> CMP + Phosphatidylglycerophosphate (R01801, EC 2.7.8.5). Catalysed by CDP-diacylglycerol---glycerol-3-phosphate 3-phosphatidyltransferase: KF707C_27180.
* Phosphatidylglycerophosphate => Phosphatidylglycerol. Phosphatidylglycerophosphate + H2O <=> Phosphatidylglycerol + Orthophosphate (R02029, EC 3.1.3.27). Catalysed by phosphatidylglycerophosphatase A: KF707C_6470.
* Phosphatidylglycerol => Cardiolipin. 2 Phosphatidylglycerol <=> Cardiolipin + Glycerol (R07390, EC 2.7.8.-). Catalysed by cardiolipin synthase A/B: KF707C_12710.
* CDP-diacylglycerol => Phosphatidylcholine. CDP-diacylglycerol + Choline <=> CMP + Phosphatidylcholine (R05794, EC 2.7.8.24). Catalysed by phosphatidylcholine synthase: KF707C_16390.

Other genes on the map:
* KF707C_18090: phosphoserine phosphatase [K21830; EC 3.1.3.75]

This pathway is Glycerophospholipid metabolism - Metapseudomonas furukawaii.
KEGG pathway pfuw00564
Class: Metabolism > Lipid metabolism

Modules complete in this genome:
* Phosphatidylethanolamine (PE) biosynthesis, PA => PS => PE (M00093)
